MapMan bin: Photosynthesis > photophosphorylation > photosystem I > assembly and maintenance > assembly factor (HCF101)
Species: Populus trichocarpa
Database: MapMan bin assignment (PLAZA 5.0)
Identifier: 1.1.4.3.1
Parent bin: Photosynthesis > photophosphorylation > photosystem I > assembly and maintenance

Genes assigned to this bin (1):
- LOC7476259 (fe-S cluster assembly factor HCF101, chloroplastic)
